Phenylacetate degradation in Streptacidiphilus pinicola

Class: Aromatic compound metabolism. Proteins placed by automatic annotation (unreviewed entries).

Member: phenylacetate--CoA ligase (EC 6.2.1.30). Genes: paaF (DN069_32540, A0A2X0JWZ9)
  2-phenylacetate + ATP + CoA = phenylacetyl-CoA + AMP + diphosphate [RHEA:20956]
